Energy Metabolism in Bacteroides ihuae Marseille P2824
Subsystem of EMBL GEMs Bacteroides ihuae Marseille P2824, a genome-scale metabolic model of Bacteroides ihuae Marseille P2824. It holds 4 reactions and 5 genes.
The model file names no subsystems; reactions are grouped by the subsystem or pathway that their identifiers have in BiGG, VMH, KEGG or MetaCyc, so a group may be only a fragment of its pathway.

- 2 Fe3+ [extracellular space] + Ubiquinol [cytosol] → 2 Fe2+ [extracellular space] + 2 H+ [extracellular space] + Ubiquinone [cytosol]. Quinon:iron(III) oxidoreductase, no gene assigned.
- 3 H+ [cytosol] + Nicotinamide adenine dinucleotide - reduced [cytosol] + Ubiquinone [cytosol] → Nicotinamide adenine dinucleotide [cytosol] + 2 H+ [extracellular space] + Ubiquinol [cytosol]. NADH dehydrogenase, encoded by WP_078063375.1.
- Nicotinamide adenine dinucleotide - reduced + 2 Rubredoxin oxidized → H+ + Nicotinamide adenine dinucleotide + 2 Rubredoxin reduced in the cytosol. Rubredoxin oxidoreductase, encoded by (WP_071145111.1 and WP_071147282.1) or (WP_071147282.1 and WP_071147739.1).
- 4 H+ + O2 + 4 Rubredoxin reduced → 2 H2O + 4 Rubredoxin oxidized in the cytosol. Rubredoxin oxygen reductase, encoded by (WP_071145111.1 and WP_071147040.1) or (WP_071147040.1 and WP_071147739.1).

Genes: WP_078063375.1, WP_071145111.1, WP_071147282.1, WP_071147739.1, WP_071147040.1